Siroheme biosynthesis in Trinickia dinghuensis

Class: Porphyrin-containing compound metabolism. Proteins placed by automatic annotation (unreviewed entries).

Other members. Genes: cobA (DWV00_23850, A0A3D8JUZ3), cobA (DWV00_21735, A0A3D8JVK1)
